FAD biosynthesis in Methylorubrum populi BJ001

Class: Cofactor biosynthesis. Proteins placed by automatic annotation (unreviewed entries).

Sub-pathway: FAD from FMN
Step 1 of 1: FAD synthase (EC 2.7.7.2); riboflavin kinase (EC 2.7.1.26). Genes: Mpop_0490 (B1ZJ94)
  FMN + ATP + H(+) = FAD + diphosphate [RHEA:17237]
  riboflavin + ATP = FMN + ADP + H(+) [RHEA:14357]
